Organism: Malonomonas rubra DSM 5091. Proteins placed by automatic annotation (unreviewed entries).

Other members. Genes: lspA (SAMN02745165_02156, A0A1M6ILB1)

Pathway: lipoprotein biosynthesis (signal peptide cleavage) (protein modification) in Malonomonas rubra DSM 5091.
